Solute transport > primary active transport > V-type ATPase complex > peripheral V1 subcomplex > subunit C
Spirodela polyrhiza, MapMan bin assignment (PLAZA 5.0)

Identifier: 24.1.1.2.3
Parent bin: Solute transport > primary active transport > V-type ATPase complex > peripheral V1 subcomplex

Genes assigned to this bin (1):
- Spipo4G0060600
